XMP biosynthesis via de novo pathway in Roseivivax isoporae LMG 25204

Class: Purine metabolism. Proteins placed by automatic annotation (unreviewed entries).

Sub-pathway: XMP from IMP
Step 1 of 1: IMP dehydrogenase (EC 1.1.1.205). Genes: guaB (RISW2_23490, X7F9Z9)
  IMP + NAD(+) + H2O = XMP + NADH + H(+) [RHEA:11708]
